Organism: Fragaria vesca
Source: MapMan bin assignment (PLAZA 5.0)

Genes assigned to this bin (1):
- FvH4_2g00750

MapMan bin: Coenzyme metabolism > molybdenum cofactor biosynthesis > molybdopterin biosynthesis > molybdopterin synthase complex > sulfur carrier component CNX7
Identifier: 7.1.2.2.2
Parent bin: Coenzyme metabolism > molybdenum cofactor biosynthesis > molybdopterin biosynthesis > molybdopterin synthase complex
